Organism: Mesorhizobium delmotii. Proteins placed by automatic annotation (unreviewed entries).

Sub-pathway: L-glutamate from L-proline
Step 2 of 2: L-glutamate gamma-semialdehyde dehydrogenase (EC 1.2.1.88); proline dehydrogenase (EC 1.5.5.2). Genes: putA (BQ8482_380091, A0A2P9ARW4)
  L-glutamate 5-semialdehyde + NAD(+) + H2O = L-glutamate + NADH + 2 H(+) [RHEA:30235]
  L-proline + a quinone = (S)-1-pyrroline-5-carboxylate + a quinol + H(+) [RHEA:23784]

Pathway: L-proline degradation into L-glutamate (amino-acid degradation) in Mesorhizobium delmotii.
